Protein ubiquitination in Etheostoma spectabile

Class: Protein modification. Proteins placed by automatic annotation (unreviewed entries).

Member: non-specific serine/threonine protein kinase (EC 2.7.11.1). Genes: FQN60_001868 (A0A5J5DD00)
  L-seryl-[protein] + ATP = O-phospho-L-seryl-[protein] + ADP + H(+) [RHEA:17989]
  L-threonyl-[protein] + ATP = O-phospho-L-threonyl-[protein] + ADP + H(+) [RHEA:46608]
Member: small monomeric GTPase (EC 3.6.5.2). Genes: FQN60_004251 (A0A5J5CUZ1), FQN60_012342 (A0A5J5DP43)
  GTP + H2O = GDP + phosphate + H(+) [RHEA:19669]
Other members. Genes: FQN60_005338 (A0A5J5C6S4), FQN60_000004 (A0A5J5C7V6), FQN60_005364 (A0A5J5CA56), FQN60_010634 (A0A5J5CAZ6), FQN60_016814 (A0A5J5CBX1), FQN60_005251 (A0A5J5CC41), FQN60_007148 (A0A5J5CCE0), FQN60_007265 (A0A5J5CDB2), FQN60_007085 (A0A5J5CDT3), FQN60_016789 (A0A5J5CEA5), FQN60_005673 (A0A5J5CEY4), FQN60_016788 (A0A5J5CFG1), FQN60_007271 (A0A5J5CFN9), FQN60_011484 (A0A5J5CFQ5), FQN60_013780 (A0A5J5CFU5), FQN60_013882 (A0A5J5CGD5), FQN60_002635 (A0A5J5CGT4), FQN60_005950 (A0A5J5CHC6), FQN60_005764 (A0A5J5CI52), FQN60_013464 (A0A5J5CIX2), FQN60_013901 (A0A5J5CJM6), FQN60_008952 (A0A5J5CK29), FQN60_013934 (A0A5J5CKA6), FQN60_002657 (A0A5J5CKI0), FQN60_013948 (A0A5J5CKZ8), FQN60_003040 (A0A5J5CL67), FQN60_003286 (A0A5J5CLE0), FQN60_003254 (A0A5J5CLP8), FQN60_015714 (A0A5J5CMB8), FQN60_002952 (A0A5J5CN34), FQN60_008956 (A0A5J5CNM0), FQN60_009153 (A0A5J5CNQ8), FQN60_015076 (A0A5J5CP53), FQN60_003382 (A0A5J5CPM8), FQN60_008273 (A0A5J5CQJ7), RNF8 (FQN60_015621, A0A5J5CR39), FQN60_014774 (A0A5J5CSD3), FQN60_004106 (A0A5J5CSS9), FQN60_004081 (A0A5J5CUK0), FQN60_000444 (A0A5J5CVX8), FQN60_000388 (A0A5J5CW54), FQN60_004343 (A0A5J5CWW4), FQN60_007553 (A0A5J5CXV9), FQN60_000363 (A0A5J5CY10), FQN60_016490 (A0A5J5CYQ8), FQN60_007389 (A0A5J5CYX9), FQN60_000416 (A0A5J5D111), FQN60_004255 (A0A5J5D1Z5), FQN60_010317 (A0A5J5D2M5), FQN60_009992 (A0A5J5D3N1), FQN60_001268 (A0A5J5D3W4), FQN60_016492 (A0A5J5D431), FQN60_001543 (A0A5J5D4E5), FQN60_013033 (A0A5J5D4Q1), FQN60_013037 (A0A5J5D4Q7), FQN60_001354 (A0A5J5D5E4), FQN60_000767 (A0A5J5D5X7), FQN60_001420 (A0A5J5D6D6), FQN60_014212 (A0A5J5D6D8), FQN60_010008 (A0A5J5D6J4), FQN60_014346 (A0A5J5D6R4), FQN60_001469 (A0A5J5D6R5), FQN60_014446 (A0A5J5D705), FQN60_010075 (A0A5J5D706), FQN60_009850 (A0A5J5D7E3), FQN60_010318 (A0A5J5D7F7), FQN60_014656 (A0A5J5D7J4), FQN60_016633 (A0A5J5D871), FQN60_013034 (A0A5J5D896), FQN60_013088 (A0A5J5D9M5), FQN60_001900 (A0A5J5D9W4), FQN60_001942 (A0A5J5DBF6), FQN60_002032 (A0A5J5DBL4), FQN60_002062 (A0A5J5DBP6), FQN60_002047 (A0A5J5DBT0), FQN60_002122 (A0A5J5DBT2), FQN60_002272 (A0A5J5DC34), FQN60_001876 (A0A5J5DCB0), FQN60_002048 (A0A5J5DD82), FQN60_002188 (A0A5J5DDD2), FQN60_002369 (A0A5J5DDL1), FQN60_002419 (A0A5J5DDM5), FQN60_016914 (A0A5J5DE02), FQN60_016919 (A0A5J5DE14), FQN60_016973 (A0A5J5DE61), FQN60_017093 (A0A5J5DEH6), FQN60_017932 (A0A5J5DGL2), FQN60_018019 (A0A5J5DGS7), FQN60_017975 (A0A5J5DH34), FQN60_018230 (A0A5J5DHE2), FQN60_018251 (A0A5J5DHE5), FQN60_018269 (A0A5J5DHG8), FQN60_018273 (A0A5J5DHQ8), FQN60_009479 (A0A5J5DJA7), FQN60_009456 (A0A5J5DJH9), FQN60_004748 (A0A5J5DKK1), FQN60_004782 (A0A5J5DL58), FQN60_004802 (A0A5J5DL75), FQN60_005111 (A0A5J5DLG0), FQN60_005100 (A0A5J5DLH6), FQN60_005193 (A0A5J5DMF7), FQN60_011563 (A0A5J5DMK3), FQN60_011727 (A0A5J5DMT7), FQN60_012001 (A0A5J5DNF8), FQN60_012156 (A0A5J5DNW2), FQN60_012077 (A0A5J5DNW3), FQN60_010898 (A0A5J5DQ73), FQN60_011065 (A0A5J5DQT8), FQN60_011101 (A0A5J5DR70), FQN60_011286 (A0A5J5DRJ0)
